Organism: Brachypodium distachyon
Source: PlantRegMap
Method: promoter motif matches that lie in conserved elements or pass the FunTFBS conservation filter

Targets with a functional binding site (FunTFBS) (7):
Bradi1g06090, Bradi1g24620, Bradi2g14260, Bradi2g14920, Bradi2g17918, Bradi3g31767, Bradi3g59090

Targets with a motif in a conserved element (72):
Bradi1g06790, Bradi1g07970, Bradi1g09606, Bradi1g12950, Bradi1g19903, Bradi1g22105, Bradi1g23340, Bradi1g27436, Bradi1g41850, Bradi1g46540, Bradi1g47517, Bradi1g58970, Bradi1g61145, Bradi1g62410, Bradi1g66000, Bradi1g69790, Bradi1g72890, Bradi1g73806, Bradi1g74930, Bradi2g02600, Bradi2g03251, Bradi2g07000, Bradi2g10790, Bradi2g12857, Bradi2g15590,
Bradi2g19710, Bradi2g23445, Bradi2g24190, Bradi2g31276, Bradi2g42620, Bradi2g44355, Bradi2g47501, Bradi2g47710, Bradi2g49817, Bradi2g49870, Bradi2g55740, Bradi2g55750, Bradi2g56110, Bradi2g59240, Bradi2g59340, Bradi2g61830, Bradi3g07085, Bradi3g09340, Bradi3g10310, Bradi3g10887, Bradi3g13330, Bradi3g16100, Bradi3g19185, Bradi3g19750, Bradi3g22450,
Bradi3g23365, Bradi3g38580, Bradi3g50990, Bradi3g52790, Bradi3g53380, Bradi3g56290, Bradi3g58620, Bradi4g05360, Bradi4g10305, Bradi4g27002, Bradi4g28230, Bradi4g29326, Bradi4g30637, Bradi4g30647, Bradi4g32967, Bradi4g33370, Bradi4g38711, Bradi4g44310, Bradi5g10477, Bradi5g16127, Bradi5g26810, Bradi5g27410

Regulon: Bradi1g63170 targets
